Coenzyme metabolism > prenylquinone biosynthesis > solanesyl diphosphate synthase activities > trans-long-chain prenyl diphosphate synthase (PPPS)
Brachypodium distachyon, MapMan bin assignment (PLAZA 5.0)

Identifier: 7.8.2.2
Parent bin: Coenzyme metabolism > prenylquinone biosynthesis > solanesyl diphosphate synthase activities

Genes assigned to this bin (1):
- LOC100837237 (solanesyl-diphosphate synthase 1, mitochondrial)
